A KEGG organism pathway
Organism: Rhodobiaceae bacterium SMS8 (Prokaryotes > Bacteria > Alphaproteobacteria > unclassified Rhodobiaceae)
Derived from the reference map by orthology, which does not show that the pathway is active here.
Only part of this genome's gene assignments is listed here.

Reaction sequence 1
1) UDP => dUDP. dUDP + Thioredoxin disulfide + H2O <=> Thioredoxin + UDP (R02018, EC 1.17.4.1). Catalysed by ribonucleoside-diphosphate reductase beta chain: nrdB (RHODOSMS8_03769).
2) dUDP <=> dUTP. ATP + dUDP <=> ADP + dUTP (R02331, EC 2.7.4.6). Catalysed by nucleoside-diphosphate kinase: ndk (RHODOSMS8_00701).
3) dUTP => dUMP. dUTP + H2O <=> dUMP + Diphosphate (R02100, EC 3.6.1.23). Catalysed by dUTP diphosphatase: dut (RHODOSMS8_03238).
4) dUMP => dTMP. dUMP + 5,10-Methylenetetrahydrofolate <=> Dihydrofolate + dTMP (R02101, EC 2.1.1.45). Catalysed by thymidylate synthase: thyA (RHODOSMS8_02013).
5) dTMP => dTDP. ATP + dTMP <=> ADP + dTDP (R02094, EC 2.7.4.9). Catalysed by dTMP kinase: tmk (RHODOSMS8_00989).
6) dTDP <=> dTTP. ATP + dTDP <=> ADP + dTTP (R02093, EC 2.7.4.6). Catalysed by nucleoside-diphosphate kinase: ndk.

Reaction sequence 2
1) UMP <=> UDP. ATP + UMP <=> ADP + UDP (R00158, EC 2.7.4.22). Catalysed by uridylate kinase: pyrH (RHODOSMS8_00880).
2) UDP <=> UTP. ATP + UDP <=> ADP + UTP (R00156, EC 2.7.4.6). Catalysed by nucleoside-diphosphate kinase: ndk.
3) UTP => CTP. ATP + UTP + Ammonia <=> ADP + Orthophosphate + CTP (R00571, EC 6.3.4.2). Catalysed by CTP synthase: pyrG (RHODOSMS8_00911). Alternatively: ATP + UTP + L-Glutamine + H2O <=> ADP + Orthophosphate + CTP + L-Glutamate (R00573, EC 6.3.4.2). Catalysed by CTP synthase: pyrG.
4) CTP <=> CDP. ATP + CDP <=> ADP + CTP (R00570, EC 2.7.4.6). Catalysed by nucleoside-diphosphate kinase: ndk.

Reaction sequence 3 (genes listed for only part of it)
1) L-Glutamine => Carbamoyl phosphate. 2 ATP + L-Glutamine + HCO3- + H2O <=> 2 ADP + Orthophosphate + L-Glutamate + Carbamoyl phosphate (R00575, EC 6.3.5.5). Catalysed by carbamoyl-phosphate synthase large subunit: carB (RHODOSMS8_01956); carbamoyl-phosphate synthase small subunit: carA (RHODOSMS8_01955).
2) Carbamoyl phosphate => N-Carbamoyl-L-aspartate. Carbamoyl phosphate + L-Aspartate <=> Orthophosphate + N-Carbamoyl-L-aspartate (R01397, EC 2.1.3.2). Catalysed by aspartate carbamoyltransferase catalytic subunit: pyrB (RHODOSMS8_01329).
3) N-Carbamoyl-L-aspartate <=> (S)-Dihydroorotate. Reaction R01993.
4) (S)-Dihydroorotate <=> Orotate. (S)-Dihydroorotate + Quinone <=> Orotate + Hydroquinone (R01868, EC 1.3.5.2). Catalysed by dihydroorotate dehydrogenase: pyrD (RHODOSMS8_03698).
5) Orotate + 5-Phospho-alpha-D-ribose 1-diphosphate <=> Orotidine 5'-phosphate. Orotidine 5'-phosphate + Diphosphate <=> Orotate + 5-Phospho-alpha-D-ribose 1-diphosphate (R01870, EC 2.4.2.10). Catalysed by orotate phosphoribosyltransferase: pyrE (RHODOSMS8_01273).
6) Orotidine 5'-phosphate => UMP. Orotidine 5'-phosphate <=> UMP + CO2 (R00965, EC 4.1.1.23). Catalysed by orotidine-5'-phosphate decarboxylase: pyrF (RHODOSMS8_03344).

Reaction sequence 4
1) ADP => dADP. dADP + Thioredoxin disulfide + H2O <=> Thioredoxin + ADP (R02017, EC 1.17.4.1). Catalysed by ribonucleoside-diphosphate reductase beta chain: nrdB.
2) dADP => dATP. ATP + dADP <=> ADP + dATP (R01137, EC 2.7.4.6). Catalysed by nucleoside-diphosphate kinase: ndk.
3) New starting compound: GDP => dGDP. dGDP + Thioredoxin disulfide + H2O <=> GDP + Thioredoxin (R02019, EC 1.17.4.1). Catalysed by ribonucleoside-diphosphate reductase beta chain: nrdB.
4) dGDP => dGTP. ATP + dGDP <=> ADP + dGTP (R01857, EC 2.7.4.6). Catalysed by nucleoside-diphosphate kinase: ndk.
5) New starting compound: CDP => dCDP. dCDP + Thioredoxin disulfide + H2O <=> Thioredoxin + CDP (R02024, EC 1.17.4.1). Catalysed by ribonucleoside-diphosphate reductase beta chain: nrdB.
6) dCDP <=> dCTP. ATP + dCDP <=> ADP + dCTP (R02326, EC 2.7.4.6). Catalysed by nucleoside-diphosphate kinase: ndk.
7) New starting compound: UDP => dUDP. Reaction R02018 (nrdB), as in step 1 of reaction sequence 1.
8) dUDP <=> dUTP. Reaction R02331 (ndk), as in step 2 of reaction sequence 1.

Further reactions
- 3-Oxopropanoate => 3-Hydroxypropanoate. 3-Hydroxypropanoate + NADP+ <=> 3-Oxopropanoate + NADPH + H+ (R09289, EC 1.1.1.-). Catalysed by 3-hydroxypropanoate dehydrogenase: rutE (RHODOSMS8_03198).
- UMP => Uridine. UMP + H2O <=> Uridine + Orthophosphate (R00963, EC 3.1.3.5). Catalysed by 5'/3'-nucleotidase: surE (RHODOSMS8_01087).
- dUMP => dUDP. ATP + dUMP <=> ADP + dUDP (R02098, EC 2.7.4.9). Catalysed by dTMP kinase: tmk.
- dUMP => Deoxyuridine. dUMP + H2O <=> Deoxyuridine + Orthophosphate (R02102, EC 3.1.3.5). Catalysed by 5'/3'-nucleotidase: surE.
- dTMP => Thymidine. dTMP + H2O <=> Thymidine + Orthophosphate (R01569, EC 3.1.3.5). Catalysed by 5'/3'-nucleotidase: surE.
- dTTP => dTMP. dTTP + H2O <=> dTMP + Diphosphate (R11323, EC 3.6.1.9, 3.6.1.-). Catalysed by nucleoside triphosphate diphosphatase: mazG (RHODOSMS8_00950); nucleoside triphosphate pyrophosphatase: yceF (RHODOSMS8_03117).
- UTP => UMP. UTP + H2O <=> UMP + Diphosphate (R00662, EC 3.6.1.9, 3.6.1.-). Catalysed by nucleoside triphosphate diphosphatase: mazG; nucleoside triphosphate pyrophosphatase: yceF.
- CTP => CMP. CTP + H2O <=> CMP + Diphosphate (R00515, EC 3.6.1.9, 3.6.1.-). Catalysed by nucleoside triphosphate diphosphatase: mazG; nucleoside triphosphate pyrophosphatase: yceF.
- CMP => Cytidine. CMP + H2O <=> Cytidine + Orthophosphate (R00511, EC 3.1.3.5). Catalysed by 5'/3'-nucleotidase: surE.
- CMP <=> CDP. ATP + CMP <=> ADP + CDP (R00512, EC 2.7.4.25). Catalysed by CMP/dCMP kinase: cmk (RHODOSMS8_03350).
- dCMP => Deoxycytidine. dCMP + H2O <=> Deoxycytidine + Orthophosphate (R01664, EC 3.1.3.5). Catalysed by 5'/3'-nucleotidase: surE.
- dCMP <=> dCDP. ATP + dCMP <=> ADP + dCDP (R01665, EC 2.7.4.25). Catalysed by CMP/dCMP kinase: cmk.
- 2'-Deoxy-5-hydroxymethylcytidine-5'-diphosphate => 2'-Deoxy-5-hydroxymethylcytidine-5'-triphosphate. 2'-Deoxy-5-hydroxymethylcytidine-5'-diphosphate + ATP <=> 2'-Deoxy-5-hydroxymethylcytidine-5'-triphosphate + ADP (R00139, EC 2.7.4.6). Catalysed by nucleoside-diphosphate kinase: ndk.
- 2',3'-Cyclic UMP => 3'-UMP. 2',3'-Cyclic UMP + H2O <=> 3'-UMP (R03538, EC 3.1.4.16). Catalysed by 2',3'-cyclic-nucleotide 2'-phosphodiesterase: RHODOSMS8_02218.
- 3'-UMP => Uridine. 3'-UMP + H2O <=> Uridine + Orthophosphate (R01877, EC 3.1.3.6). Catalysed by 5'/3'-nucleotidase: surE.
- 2',3'-Cyclic CMP => 3'-CMP. 2',3'-Cyclic CMP + H2O <=> 3'-CMP (R03929, EC 3.1.4.16). Catalysed by 2',3'-cyclic-nucleotide 2'-phosphodiesterase: RHODOSMS8_02218.
- 3'-CMP => Cytidine. 3'-CMP + H2O <=> Cytidine + Orthophosphate (R02370, EC 3.1.3.6). Catalysed by 5'/3'-nucleotidase: surE.

This pathway is Pyrimidine metabolism - Rhodobiaceae bacterium SMS8.
KEGG pathway rbs00240
Class: Metabolism > Nucleotide metabolism

Modules complete in this genome
- Pyrimidine ribonucleotide biosynthesis, UMP => UDP/UTP,CDP/CTP (M00052)
- Pyrimidine deoxyribonucleotide biosynthesis, UDP => dTTP (M00938)
